Phytohormones > salicylic acid > synthesis > isochorismate synthase
Arabidopsis thaliana, MapMan bin assignment (Mercator4 X4, Ensembl Plants 39)

Identifier: 11.8.1.1
Parent bin: Phytohormones > salicylic acid > synthesis

Genes assigned to this bin (2):
- EDS16 (ADC synthase superfamily protein)
- ICS2 (isochorismate synthase 2)
